Snmp2
Organism: Drosophila melanogaster
Protein name: Sensory neuron membrane protein 2

Ligands in cell-cell communication lists:
1. Tsp: listed by FlyPhoneDB2; other; moderate rank; prediction